NAD metabolism, sirtuins and aging
Bos taurus pathway, WikiPathways WP3630
This pathway was inferred from Homo sapiens pathway WP3630.gpml (WP3630_r138896) with a 92.0% conversion rate.
Classified as: classic metabolic pathway; Sirtuin mediated pathway; ataxia telangiectasia; xeroderma pigmentosum; aging pathway; Cockayne syndrome

A model for DNA damage, inflammation, NAD+, and aging.
Two key events, the activation of PARP by DNA damage and the decreased NAMPT expression associated with inflammation, lead to decreased SIRT1 and SIRT3 activity in the nucleus and mitochondria, respectively. Decreased SIRT1 activity is associated with further PARP activation and increased DNA damage. Decreased SIRT1 also leads to NF-kB activation and decreased FOXO3a activity, two factors that lead to increased inflammation. These contribute to the establishment of two parallel feed-forward self reinforcing loops that further accelerate the aging process. This process is initiated earlier and faster in patients with DNA damage repair defects (such as CS, XPA, and AT). Mitochondrial function is diminished as a result of decreased SIRT3 activity, leading to mitochondrial protein hyperacetylation, whereas decreased SIRT1 is associated with decreased TFAM (necessary for mitochondrial DNA replication and transcription) and decreased PGC-1a (necessary for mitochondrial biogenesis). Possible therapeutic interventions to restore NAD+ levels are illustrated for each of the key enzymes (red arrows). Based on fig 4 from Verdin.

Proteins on this pathway have targeted assays available via the CPTAC Assay Portal.

Interactions:
- P7C3 -> NAMPT
- NAMPT -> NAD (dashed line)
- NAD -> SIRT1
- NAD -> SIRT3
- SIRT1 -| NFKB1
- SIRT1 -> (FOXO1, FOXO3, TFAM, PPARG)
- SIRT1 -> DNA damage (dashed line)
- SIRT1 -| PARP1 (PMID 16628003, 19470756)
- NFKB1 -> Inflammation (dashed line)
- Inflammation -| NAMPT
- DNA damage -> PARP1
- PARP1 -> NAD
- SIRT3 -| (HIF1A, ROS1)
- SIRT3 -> TFAM
- High-fat diet -> Inflammation
- FOXO1 -> NAMPT (dashed line)
- Resveratrol -> SIRT1
- FOXO3 -> NAMPT (dashed line)
- Nicotinamide riboside => NAD
- Aging -> DNA damage
- Cockayne syndrome -> DNA damage
- Xeroderma pigmentosum is linked to DNA damage
- Ataxia telangiectasia is linked to DNA damage
- PARP inhibitors -| PARP1

Genes and proteins (11): PARP1, TFAM, NFKB1, NAMPT, FOXO1, HIF1A, SIRT1, ROS1, FOXO3, PPARG, SIRT3

Metabolites: Nicotinamide riboside, NAD, Resveratrol, PARP inhibitors

Diagram labels: Legend
Notes on components:
- PARP inhibitors: Identifier of Olaparib (known approved PARP inhibitor)
References:
- Verdin E (2015) NAD⁺ in aging, metabolism, and neurodegeneration. Science. PMID 26785480
- Rajamohan SB et al. (2009) SIRT1 promotes cell survival under stress by deacetylation-dependent deactivation of poly(ADP-ribose) polymerase 1. Mol Cell Biol. PMID 19470756
- Kolthur-Seetharam U et al. (2006) Control of AIF-mediated cell death by the functional interplay of SIRT1 and PARP-1 in response to DNA damage. Cell Cycle. PMID 16628003